Organism: Brassica oleracea
Source: MapMan bin assignment (PLAZA 5.0)

Genes assigned to this bin (2):
- BolC2t09726H
- BolC3t18598H

MapMan bin: Protein homeostasis > ubiquitin-proteasome system > ubiquitin-fold protein conjugation > ubiquitin conjugation (ubiquitylation) > ubiquitin-ligase E3 activities > RING-domain E3 ligase activities > RING-H2-class ligase activities > ubiquitin protein ligase (BRIZ)
Identifier: 19.2.2.1.4.3.3.4
Parent bin: Protein homeostasis > ubiquitin-proteasome system > ubiquitin-fold protein conjugation > ubiquitin conjugation (ubiquitylation) > ubiquitin-ligase E3 activities > RING-domain E3 ligase activities > RING-H2-class ligase activities
